Oxidative phosphorylation - Berkelbacteria bacterium GW2011_GWE1_39_12
KEGG pathway bbgw00190
Organism: Berkelbacteria bacterium GW2011_GWE1_39_12 (Prokaryotes > Bacteria > Bacteria incertae sedis > Bacteria candidate phyla)
Derived from the reference map by orthology, which does not show that the pathway is active here.
Class: Metabolism > Energy metabolism

Genes:
UT28_C0001G0475: ATP synthase F1 subunit alpha, F-type H+-transporting ATPase subunit alpha [K02111; EC 7.1.2.2, 7.2.2.1]
UT28_C0001G0472: F0F1 ATP synthase subunit beta, F-type H+-transporting ATPase subunit beta [K02112; EC 7.1.2.2, 7.2.2.1]
UT28_C0001G0473: ATP synthase F1 subunit gamma, F-type H+-transporting ATPase subunit gamma [K02115]
UT28_C0001G0476: ATP synthase subunit delta [K02113]
atpC (UT28_C0001G0471): F0F1 ATP synthase subunit epsilon, F-type H+-transporting ATPase subunit epsilon [K02114]
atpB (UT28_C0001G0479): ATP synthase F0 subunit A, F-type H+-transporting ATPase subunit a [K02108]
atpF (UT28_C0001G0477): F0F1-type ATP synthase subunit b, F-type H+-transporting ATPase subunit b [K02109]
atpE (UT28_C0001G0478): ATP synthase subunit c, F-type H+-transporting ATPase subunit c [K02110]
ppaC (UT28_C0001G0379): manganese-dependent inorganic pyrophosphatase, manganese-dependent inorganic pyrophosphatase [K15986; EC 3.6.1.1]

Modules complete in this genome:
F-type ATPase, prokaryotes and chloroplasts (M00157)
